TRNA-queuosine biosynthesis in Ancylobacter aquaticus

Class: tRNA modification. Proteins placed by automatic annotation (unreviewed entries).

Member: preQ1 synthase (EC 1.7.1.13). Genes: queF (EV667_2446, A0A4R1ICV4)
  7-aminomethyl-7-carbaguanine + 2 NADP(+) = 7-cyano-7-carbaguanine + 2 NADPH + 3 H(+) [RHEA:13409]
Member: tRNA-guanosine(34) preQ1 transglycosylase (EC 2.4.2.29). Genes: tgt (EV667_2265, A0A4R1I2U4)
  7-aminomethyl-7-carbaguanine + guanosine(34) in tRNA = 7-aminomethyl-7-carbaguanosine(34) in tRNA + guanine [RHEA:24104]
Member: S-adenosylmethionine:tRNA ribosyltransferase-isomerase (EC 2.4.99.17). Genes: queA (EV667_2264, A0A4R1ICG3)
  7-aminomethyl-7-carbaguanosine(34) in tRNA + S-adenosyl-L-methionine = epoxyqueuosine(34) in tRNA + adenine + L-methionine + 2 H(+) [RHEA:32155]
Member: epoxyqueuosine reductase (EC 1.17.99.6). Genes: queG (EV667_0193, A0A4R1I495)
  epoxyqueuosine(34) in tRNA + AH2 = queuosine(34) in tRNA + A + H2O [RHEA:32159]
